Pantothenate and CoA biosynthesis in uncultured Gardnerella sp.
Subsystem of 293424.7 (emmamglass/bacterialvaginosis_interactions), a genome-scale metabolic model of uncultured Gardnerella sp.. It holds 7 reactions and 4 genes.
The model file names no subsystems; reactions are grouped by the subsystem or pathway that their identifiers have in BiGG, VMH, KEGG or MetaCyc, so a group may be only a fragment of its pathway.
The model names genes by KEGG entries, such as gvg:HMPREF0421_20896. These are probably homologs, not this organism's own genes.

reaction | equation | compartment | EC | gene rule | PMID
rxn33164_c: Acetolactate Synthase | 2 Pyruvate + H+ -> ALCTT + CO2 | cytosol | 2.2.1.6 | gvg:HMPREF0421_20896 | -
rxn02128_c: ATP:pantothenate 4'-phosphotransferase | Pantetheine + ATP <-> Phosphopantetheine + ADP + H+ | cytosol | 2.7.1.33, 2.7.1.34 | gvh:HMPREF9231_0649 | -
rxn32643_c: Pantetheine-Phosphate Adenylyltransferase | Phosphopantetheine + ATP -> PPi + Dephospho-CoA | cytosol | 2.7.7.3 | gvh:HMPREF9231_0402 | -
rxn33067_c: Dephospho-Coa Kinase | Dephospho-CoA + ATP -> ADP + CoA + H+ | cytosol | 2.7.1.24 | gvg:HMPREF0421_20978 | -
rxn03047_c: ATP:pantothenate 4'-phosphotransferase | N-Pantothenoylcysteine + ATP <-> (R)-4'-Phosphopantothenoyl-L-cysteine + ADP + H+ | cytosol | 2.7.1.33 | gvh:HMPREF9231_0649 | -
rxn02130_c: (R)-pantetheine amidohydrolase | H2O + Pantetheine <-> Cysteamine + PAN | cytosol | 3.5.1.92 | - | -
rxn12510_c: ATP:pantothenate 4'-phosphotransferase | PAN + ATP <-> 4-phosphopantothenate + ADP + H+ | cytosol | 2.7.1.33 | gvh:HMPREF9231_0649 | -